Prephenate biosynthesis in Lobosporangium transversale

Class: Metabolic intermediate biosynthesis. Proteins placed by automatic annotation (unreviewed entries).

Sub-pathway: prephenate from chorismate
Step 1 of 1: chorismate mutase (EC 5.4.99.5). Genes: BCR41DRAFT_381921 (A0A1Y2GDZ0)
  chorismate = prephenate [RHEA:13897]
Step 1 of 1: chorismate mutase (EC 5.4.99.5); prephenate dehydratase (EC 4.2.1.51). Genes: BCR41DRAFT_364527 (A0A1Y2G6D1)
  chorismate = prephenate [RHEA:13897]
  prephenate + H(+) = 3-phenylpyruvate + CO2 + H2O [RHEA:21648]
